Organism: Solilutibacter tolerans. Proteins placed by automatic annotation (unreviewed entries).

Sub-pathway: L-proline from L-glutamate 5-semialdehyde
Step 1 of 1: pyrroline-5-carboxylate reductase (EC 1.5.1.2). Genes: proC (SAMN05421546_1519, A0A1N6U0U9)
  L-proline + NAD(+) = (S)-1-pyrroline-5-carboxylate + NADH + 2 H(+) [RHEA:14105]
  L-proline + NADP(+) = (S)-1-pyrroline-5-carboxylate + NADPH + 2 H(+) [RHEA:14109]

Pathway: L-proline biosynthesis (amino-acid biosynthesis) in Solilutibacter tolerans.
